A KEGG organism pathway
Organism: Sphingomonas alpina (Prokaryotes > Bacteria > Alphaproteobacteria > Sphingomonas)
The steps and any description are KEGG's general ones. This genome's genes are matched to them by orthology.

Reactions
- L-Tryptophan => L-Formylkynurenine. L-Tryptophan + Oxygen <=> L-Formylkynurenine (R00678, EC 1.13.11.11). Catalysed by tryptophan 2,3-dioxygenase: H3Z74_17250.
- 3-Hydroxy-L-kynurenine => 3-Hydroxyanthranilate. 3-Hydroxy-L-kynurenine + H2O <=> 3-Hydroxyanthranilate + L-Alanine (R02668, EC 3.7.1.3). Catalysed by kynureninase: kynU (H3Z74_17255).
- 3-Hydroxyanthranilate => Cinnavalininate. 2 3-Hydroxyanthranilate + 4 Oxygen <=> Cinnavalininate + 2 Superoxide + 2 Hydrogen peroxide + 2 H+ (R02670, EC 1.11.1.21, 1.11.1.6). Catalysed by catalase: H3Z74_04140, H3Z74_11575; catalase-peroxidase: katG (H3Z74_13240).
- Indole-3-acetaldehyde => Indole-3-acetate. Indole-3-acetaldehyde + NAD+ + H2O <=> Indole-3-acetate + NADH + H+ (R02678, EC 1.2.1.3). Catalysed by aldehyde dehydrogenase (NAD+): H3Z74_12020.
- (Indol-3-yl)acetamide => Indole-3-acetate. (Indol-3-yl)acetamide + H2O <=> Indole-3-acetate + Ammonia (R03096, EC 3.5.1.4). Catalysed by amidase: H3Z74_02895, H3Z74_02900, H3Z74_10940, H3Z74_11155, H3Z74_13415, H3Z74_20065, H3Z74_23635.
- L-Formylkynurenine => Formylanthranilate. L-Formylkynurenine + H2O <=> Formylanthranilate + L-Alanine (R03936, EC 3.7.1.3). Catalysed by kynureninase: kynU.
- L-Kynurenine => Anthranilate. L-Kynurenine + H2O <=> Anthranilate + L-Alanine (R00987, EC 3.7.1.3). Catalysed by kynureninase: kynU.
- 2-Oxoadipate => Glutaryl-CoA. 2-Oxoadipate + CoA + NAD+ <=> Glutaryl-CoA + CO2 + NADH + H+ (R01933, EC 1.2.1.-). Catalysed by dihydrolipoyl dehydrogenase: lpdA (H3Z74_11315), lpdA (H3Z74_13850); 2-oxoglutarate dehydrogenase E2 component (dihydrolipoamide succinyltransferase): odhB (H3Z74_13855).
- Glutaryl-CoA => Crotonoyl-CoA. Glutaryl-CoA + Electron-transferring flavoprotein <=> Crotonoyl-CoA + Reduced electron-transferring flavoprotein + CO2 (R02488, EC 1.3.8.6). Catalysed by glutaryl-CoA dehydrogenase: H3Z74_11030, H3Z74_18265.
- Crotonoyl-CoA => (S)-3-Hydroxybutanoyl-CoA. (S)-3-Hydroxybutanoyl-CoA <=> Crotonoyl-CoA + H2O (R03026, EC 4.2.1.17). Catalysed by enoyl-CoA hydratase: H3Z74_13695.
- Acetoacetyl-CoA => Acetyl-CoA. 2 Acetyl-CoA <=> CoA + Acetoacetyl-CoA (R00238, EC 2.3.1.9). Catalysed by acetyl-CoA C-acetyltransferase: H3Z74_06040, H3Z74_06265, H3Z74_06700, H3Z74_06735, H3Z74_10260, H3Z74_13660.
- 5-Hydroxyindoleacetaldehyde => 5-Hydroxyindoleacetate. 5-Hydroxyindoleacetaldehyde + NAD+ + H2O <=> 5-Hydroxyindoleacetate + H+ + NADH (R04903, EC 1.2.1.3). Catalysed by aldehyde dehydrogenase (NAD+): H3Z74_12020.
- Melatonin => 6-Hydroxymelatonin. Melatonin + [Reduced NADPH---hemoprotein reductase] + Oxygen <=> 6-Hydroxymelatonin + [Oxidized NADPH---hemoprotein reductase] + H2O (R03629, EC 1.14.14.1). Catalysed by cytochrome P450 / NADPH-cytochrome P450 reductase: H3Z74_11280.

Name of this pathway: Tryptophan metabolism - Sphingomonas alpina
KEGG pathway spap00380
Class: Metabolism > Amino acid metabolism
